MapMan bin: Protein biosynthesis > translation initiation > Pre-Initiation Complex (PIC) module > eIF3 mRNA-to-PIC binding complex > component eIF3d
Species: Trifolium pratense
Database: MapMan bin assignment (PLAZA 5.0)
Identifier: 17.4.1.3.4
Parent bin: Protein biosynthesis > translation initiation > Pre-Initiation Complex (PIC) module > eIF3 mRNA-to-PIC binding complex

Genes assigned to this bin (2):
- TPR.G16497
- TPR.G1669
